Organism: Zea mays Ms71
Source: MaizeGDB_E2P2_Ms71 E2P2 pathway table (computationally predicted pathway/genome database)

Reactions in order:
1. H+ + 2 pyruvate => (S)-2-acetolactate + CO2 (EC 2.2.1.6)
   enzyme: acetolactate synthase, encoded by Zm00035ab115430, Zm00035ab186240, Zm00035ab189880, Zm00035ab250450, Zm00035ab255630
2. (S)-2-acetolactate + NADPH + H+ => (2R)-2,3-dihydroxy-3-methylbutanoate + NADP+ (EC 1.1.1.86)
   enzyme: ketol-acid reductoisomerase (NADP(+)), encoded by Zm00035ab159800, Zm00035ab163340, Zm00035ab222810, Zm00035ab357330
3. (2R)-2,3-dihydroxy-3-methylbutanoate => 3-methyl-2-oxobutanoate + H2O (EC 4.2.1.9)
   enzyme: dihydroxy-acid dehydratase, encoded by Zm00035ab040380, Zm00035ab181100
4. L-glutamate + 3-methyl-2-oxobutanoate <=> L-valine + 2-oxoglutarate (EC 2.6.1.42)
   enzyme: branched-chain-amino-acid transaminase, encoded by Zm00035ab010170, Zm00035ab018060, Zm00035ab023360, Zm00035ab076200, Zm00035ab419220

Genes (16): Zm00035ab115430, Zm00035ab186240, Zm00035ab189880, Zm00035ab250450, Zm00035ab255630, Zm00035ab159800, Zm00035ab163340, Zm00035ab222810, Zm00035ab357330, Zm00035ab040380, Zm00035ab181100, Zm00035ab010170, Zm00035ab018060, Zm00035ab023360, Zm00035ab076200, Zm00035ab419220

The pathway described above is: L-valine biosynthesis

Identifier: VALSYN-PWY
Pathway class: L-valine Biosynthesis
Linked pathways: 3-methyl-2-oxobutanoate -> phosphopantothenate biosynthesis I -> L-alanine biosynthesis I -> L-leucine biosynthesis
Evidence in the reference record: experimental

Summary (from the reference record of this pathway):
All three branched-chain amino acids, leucine, isoleucine and valine, are essential amino acids, which human and animals must obtain from their diet. The biosynthesis pathways in plants are largely inferred from microbial pathways. Valine and leucine are both derived from pyruvate. Their biosynthesis shares the same initial steps. On the other hand, isoleucine is derived from threonine. However, the isoleucine biosynthesis pathway is almost parallel to valine biosynthesis, except for its first step which involves a threonine deaminase. These two pathways share four common enzymes, each enzyme has dual substrate specificity. Many steps in the branched-chain amino acid biosynthesis pathways are commercially significant targets for herbicides. They include threonine deaminase, acetolactate synthase, and ketol-acid reductoisomerase. This pathway occurs in plastids.
